# Degradation of flavonoids - Rhodomicrobium lacus
KEGG pathway rlac00946
Organism: Rhodomicrobium lacus (Prokaryotes > Bacteria > Alphaproteobacteria > Rhodomicrobium)
Derived from the reference map by orthology, which does not show that the pathway is active here.
Only part of this genome's gene assignments is listed here.
Class: Metabolism > Biosynthesis of other secondary metabolites

Reactions
Daidzin => Daidzein. Daidzin + H2O <=> Daidzein + beta-D-Glucose (R13051, EC 3.2.1.21). Catalysed by beta-glucosidase: QMO75_12280.
Genistin => Genistein. Genistin + H2O <=> Genistein + beta-D-Glucose (R13052, EC 3.2.1.21). Catalysed by beta-glucosidase: QMO75_12280.
Isoquercitrin => Quercetin. Isoquercitrin + H2O <=> Quercetin + beta-D-Glucose (R13065, EC 3.2.1.21). Catalysed by beta-glucosidase: QMO75_12280.
Naringenin 7-O-beta-D-glucoside => Naringenin. Naringenin 7-O-beta-D-glucoside + H2O <=> Naringenin + beta-D-Glucose (R13081, EC 3.2.1.21). Catalysed by beta-glucosidase: QMO75_12280.
